chorismate biosynthesis from 3-dehydroquinate

Organism: Lactococcus lactis 1064-C11
Source: Lactococcus_lactis_1064_C11_PGDB PathoLogic 1.0 (computationally predicted pathway/genome database)

Reaction steps:
1. 3-dehydroquinate => H2O + 3-dehydroshikimate (EC 4.2.1.10; 3-DEHYDROQUINATE-DEHYDRATASE-RXN)
   enzyme: 3-dehydroquinate dehydratase, encoded by aroD (PPHIGDPK_00454)
2. H+ + 3-dehydroshikimate + NADPH => shikimate + NADP+ (EC 1.1.1.25; SHIKIMATE-5-DEHYDROGENASE-RXN)
   enzyme: Shikimate dehydrogenase (NADP(+)), encoded by aroE (PPHIGDPK_00031)
3. shikimate + ATP => H+ + shikimate 3-phosphate + ADP (EC 2.7.1.71; SHIKIMATE-KINASE-RXN)
   enzyme: Shikimate kinase, encoded by aroK_1 (PPHIGDPK_00016), aroK_2 (PPHIGDPK_02108)
4. shikimate 3-phosphate + phosphoenolpyruvate => 5-enolpyruvoyl-shikimate 3-phosphate + phosphate (EC 2.5.1.19; 2.5.1.19-RXN)
   enzyme: 3-phosphoshikimate 1-carboxyvinyltransferase, encoded by aroA (PPHIGDPK_00017)
5. 5-enolpyruvoyl-shikimate 3-phosphate => phosphate + chorismate (EC 4.2.3.5; CHORISMATE-SYNTHASE-RXN)
   enzyme: Chorismate synthase, encoded by aroC (PPHIGDPK_00026)

Genes (6): aroD, aroE, aroK_1, aroK_2, aroA, aroC

Identifier: PWY-6163
Pathway class: Chorismate Biosynthesis
Part of: chorismate biosynthesis I
Linked pathways: 3-dehydroquinate -> 3-dehydroquinate biosynthesis I
Evidence: computational
